Organism: Inmirania thermothiophila. Proteins placed by automatic annotation (unreviewed entries).

Member. Genes: EDC57_1730 (A0A3N1Y1Y5)
  C-terminal L-cysteinyl-[HypE protein] + carbamoyl phosphate + ATP + H2O = C-terminal S-carboxamide-L-cysteinyl-[HypE protein] + AMP + phosphate + diphosphate + H(+) [RHEA:55636]

Pathway: [NiFe] hydrogenase maturation (protein modification) in Inmirania thermothiophila.
